Gut microbiome atlas model msp_1140: Histidine metabolism
Organism: unclassified Gordonibacter (metagenomic species pangenome msp_1140)
10 reactions.
The model file names no subsystems; reactions are grouped by the subsystem or pathway that their identifiers have in BiGG, VMH, KEGG or MetaCyc, so a group may be only a fragment of its pathway.

1. 1-(5-Phospho-D-ribosyl)-ATP:pyrophosphate phosphoribosyl-transferase (rxn00789), EC 2.4.2.17
   ATP + PRPP → PPi + Phosphoribosyl-ATP  (cytosol)

2. Phosphoribosyl-ATP pyrophosphohydrolase (rxn02834), EC 3.6.1.31
   H2O + Phosphoribosyl-ATP → PPi + Phosphoribosyl-AMP  (cytosol)

3. 1-(5-phospho-D-ribosyl)-AMP 1,6-hydrolase (rxn02835), EC 3.5.4.19
   H2O + Phosphoribosyl-AMP ⇌ phosphoribosylformiminoaicar-phosphate  (cytosol)

4. N-(5'-Phospho-D-ribosylformimino)-5-amino-1- (rxn03175), EC 5.3.1.16
   phosphoribosylformiminoaicar-phosphate ⇌ phosphoribulosylformimino-AICAR-phosphate  (cytosol)

5. Imidazole-glycerol-3-phosphate synthase (rxn03135), EC 2.4.2.-, 4.1.3.-, 4.3.2.10
   L-Glutamine + phosphoribulosylformimino-AICAR-phosphate → L-Glutamate + H+ + D-erythro-imidazol-glycerol-phosphate + AICAR  (cytosol)

6. 5-Formiminotetrahydrofolate:L-glutamate N-formiminotransferase (rxn01641), EC 2.1.2.5
   L-Glutamate + 5-Formiminotetrahydrofolate ⇌ Tetrahydrofolate + N-Formimino-L-glutamate  (cytosol)

7. 5-Amino-2-oxopentanoate:2-oxoglutarate aminotransferase (rxn02320), EC 2.6.1.9
   2-Oxoglutarate + L-histidinol-phosphate ⇌ L-Glutamate + imidazole acetol-phosphate  (cytosol)

8. D-erythro-1-(Imidazol-4-yl)glycerol 3-phosphate hydro-lyase (rxn02473), EC 4.2.1.19
   D-erythro-imidazol-glycerol-phosphate → H2O + imidazole acetol-phosphate  (cytosol)

9. L-Histidinol-phosphate phosphohydrolase (rxn02160), EC 3.1.3.15
   H2O + L-histidinol-phosphate → Phosphate + H+ + L-Histidinol  (cytosol)

10. Imidazole acetaldehyde:NAD+ oxidoreductase (rxn02853), EC 1.2.1.3
   H2O + NAD + Imidazole acetaldehyde → NADH + 2 H+ + 4-Imidazoleacetate  (cytosol)